7,8-dihydroneopterin triphosphate biosynthesis in Drosophila hydei

Class: Cofactor biosynthesis. Proteins placed by automatic annotation (unreviewed entries).

Sub-pathway: 7,8-dihydroneopterin triphosphate from GTP
Step 1 of 1: GTP cyclohydrolase I (EC 3.5.4.16). Genes: LOC111597093 (A0A6J1LN73)
  GTP + H2O = 7,8-dihydroneopterin 3'-triphosphate + formate + H(+) [RHEA:17473]
